mevalonate pathway II (archaea) in Paragemmobacter aquarius
Subsystem of Gemmobacter-aquarius (paromita98/RECONSTRUCTION-OF-GENOME-SCALE-METABOLIC-MODEL), a genome-scale metabolic model of Paragemmobacter aquarius. It holds 4 reactions and 5 genes.

1. Acetyl-CoA:acetyl-CoA C-acetyltransferase, EC 2.3.1.9
   2 Acetyl-CoA ⇌ CoA + Acetoacetyl-CoA  (cytosol)
   Genes: NZ_CP028918_1_103069_101873 or NZ_CP028918_1_300559_301755 or NZ_CP028918_1_3120854_3119691 or NZ_CP028918_1_3271499_3272707

2. Isopentenyl-diphosphate delta3-delta2-isomerase, EC 5.3.3.2
   Isopentenyldiphosphate ⇌ DMAPP  (cytosol)
   Genes: NZ_CP028918_1_1126730_1127239

3. butanoyl-CoA:acetyl-CoA C-butanoyltransferase, EC 2.3.1.9, 2.3.1.16
   Acetyl-CoA + Butyryl-CoA ⇌ CoA + 3-Oxohexanoyl-CoA  (cytosol)

4. Isopentenyl phosphate isomerase, EC 5.3.3.2
   Isopentenyl phosphate ⇌ DMAP  (cytosol)
   Genes: NZ_CP028918_1_1126730_1127239